EMBL GEMs Jannaschia faecimaris DSM 100420, a genome-scale metabolic model of Jannaschia faecimaris DSM 100420: subsystems with one or two reactions
The model file names no subsystems; reactions are grouped by the subsystem or pathway that their identifiers have in BiGG, VMH, KEGG or MetaCyc, so a group may be only a fragment of its pathway.

1 2 Propanediol Catabolism
1. R Propane 1 2 diol dehydratase
   (R)-Propane-1,2-diol => H2O + Propanal  (cytosol)
2. Methylmalonate-semialdehyde dehydrogenase (propanol), EC 1.2.1.87
   CoA + NAD+ + Propanal <=> H+ + NADH + Propanoyl-CoA  (cytosol)
   Genes: WP_092646578.1

Aromatic Acid Breakdown
1. HPA permease
   H+ [periplasm] + 3 Hydroxyphenylacetic acid [periplasm] => H+ [cytosol] + 3 Hydroxyphenylacetic acid [cytosol]
   Genes: WP_092644696.1
2. HPA monooxygenase, EC 1.14.14.9
   H+ + NADH + O2 + 3 Hydroxyphenylacetic acid => H2O + NAD+ + 3-4-Dihydroxyphenylacetate  (cytosol)
   Genes: WP_092647291.1 and WP_092647292.1

Benzoate degradation
1. 3-oxoadipyl-CoA thiolase, EC 2.3.1.174
   CoA + 3-Oxoadipyl-CoA => Acetyl-CoA + Succinyl-CoA  (cytosol)
   Genes: WP_092642888.1 or WP_092644788.1

Urea cycle and metabolism of amino groups
1. 4-Aminobutyraldehyde:NAD+ oxidoreductase, EC 1.2.1.3
   4-Aminobutanal + H2O + NADP+ => 4-Aminobutanoate + 2 H+ + NADPH  (cytosol)
   Genes: WP_092644437.1

Aminosugars metabolism
1. Phosphoacetylglucosamine mutase, EC 5.4.2.3
   N-Acetyl-D-glucosamine 6-phosphate <=> N-Acetyl-D-glucosamine 1-phosphate  (cytosol)
   Genes: WP_092645002.1

Carbohydrate Metabolism
1. Acetolactate decarboxylase, EC 4.1.1.5
   (S)-2-Acetolactate + H+ => CO2 + R Acetoin  (cytosol)

Nucleotides
1. Adenylate kinase (d form)
   DAMP + DATP <=> 2 DADP  (cytosol)
   Genes: WP_092647548.1
2. Sulfate adenylyltransferase, EC 2.7.7.4
   ATP + H+ + Sulfate => Adenosine 5'-phosphosulfate + Diphosphate  (cytosol)
   Genes: WP_092642777.1

Purine metabolism (De novo)
1. Phosphoribosylaminoimidazole carboxylase  ATP dependent
   5-amino-1-(5-phospho-D-ribosyl)imidazole + ATP + CO2 + H2O => 5-amino-1-(5-phospho-D-ribosyl)imidazole-4-carboxylate + ADP + 2 H+ + Phosphate  (cytosol)
   Genes: WP_092642768.1 and WP_092642771.1

Stickland Reaction
1. D-alanine transaminase, EC 2.6.1.21
   2-Oxoglutarate + D-Alanine <=> D-Glutamate + Pyruvate  (cytosol)
   Genes: WP_092643425.1

Redox Metabolism
1. Peroxidase (multiple substrates), EC 1.11.1.7
   Hydrogen peroxide + Methanol => Formaldehyde + 2 H2O  (cytosol)
   Genes: WP_092647788.1
2. Aldehyde dehydrogenase  formaldehyde  NAD, EC 1.2.1.46
   Formaldehyde + H2O + NAD+ => Formate + 2 H+ + NADH  (cytosol)
   Genes: WP_092643602.1 or WP_092644437.1

beta-Alanine metabolism
1. B alanine pyruvate aminotransferase, EC 2.6.1.18
   Beta-Alanine + Pyruvate <=> L-Alanine + Malonate semialdehyde  (cytosol)

ATP-driven transport
1. L-arginine transport via ABC system, EC 3.6.3.21
   ATP [cytosol] + H2O [cytosol] + L-Arginine [extracellular space] => ADP [cytosol] + L-Arginine [cytosol] + H+ [cytosol] + Phosphate [cytosol]
   Genes: WP_092647611.1 and WP_092647994.1 and WP_092647995.1

Glycine, serine and threonine metabolism
1. Betaine-aldehyde dehydrogenase, EC 1.2.1.8
   Betaine aldehyde + H2O + NAD+ => Glycine betaine + 2 H+ + NADH  (cytosol)
   Genes: WP_092641528.1 or WP_092644437.1
2. Glycine-cleavage complex, EC 1.4.4.2
   Glycine + H+ + Lipoylprotein => CO2 + S Aminomethyldihydrolipoylprotein  (cytosol)
   Genes: WP_092644411.1

Alternate Carbon and Nitrogen source, Amines and Polyamines Metabolism
1. Betaine-aldehyde dehydrogenase, EC 1.2.1.8
   Betaine aldehyde + H2O + NADP+ => Glycine betaine + 2 H+ + NADPH  (cytosol)
   Genes: WP_092641528.1
2. CHOLINE-SULFATASE-RXN, EC 3.1.6.6
   H2O + Choline sulfate => Choline + H+ + Sulfate  (cytosol)
   Genes: WP_092641525.1

Starch and sucrose metabolism
1. Beta-glucosidase, EC 3.2.1.74
   H2O + Cellobiose => 2 D-Glucose  (cytosol)
2. Alpha glucosidase, EC 3.2.1.20
   H2O + Maltose => 2 D-Glucose  (cytosol)
   Genes: WP_092645785.1 or WP_092647243.1

Glycerolipid Synthesis
1. CDAPPA HP, EC 3.6.1.26
   H2O + CDP-Diacylglycerol Hp specific => CMP + 2 H+ + Phosphatidic acid Hp specific  (cytosol)
2. DASYN HP, EC 2.7.7.41
   CTP + H+ + Phosphatidic acid Hp specific <=> Diphosphate + CDP-Diacylglycerol Hp specific  (cytosol)
   Genes: WP_092646533.1

Cellulose Metabolism
1. Cellobiose phosphorylase, EC 2.4.1.20
   Phosphate + Cellobiose <=> D-Glucose 1-phosphate + D-Glucose  (cytosol)
   Genes: WP_092646350.1

Other Amino Acid Metabolism
1. Choline dehydrogenase, EC 1.1.1.1
   Choline + NAD+ => Betaine aldehyde + H+ + NADH  (cytosol)
   Genes: WP_092641531.1
2. G glutamyltransferase, EC 2.3.2.2
   L-Alanine + Reduced glutathione => Cys-Gly + 5 L Glutamyl L alanine  (cytosol)
   Genes: WP_092640922.1 and WP_092644786.1

Other function
1. Choline dehydrogenase  FAD dependent, EC 1.1.99.1
   Choline + FAD => Betaine aldehyde + FADH2  (cytosol)
   Genes: WP_092647603.1

Putative Transporters
1. Cyanate transport via proton symport
   Cyanate [extracellular space] + H+ [extracellular space] => Cyanate [cytosol] + H+ [cytosol]
2. D-galactarte transport via proton symport, reversible
   D-Galactarate [extracellular space] + H+ [extracellular space] <=> D-Galactarate [cytosol] + H+ [cytosol]

Riboflavin metabolism
1. GTP cyclohydrolase II
   GTP + 3 H2O => Formate + 2 H+ + Diphosphate + 2 5 Diamino 6 hydroxy 4 5 phosphoribosylamino pyrimidine  (cytosol)
   Genes: WP_092640687.1 or WP_092645420.1
2. Diaminohydroxyphosphoribosylaminopyrimidine deaminase
   H+ + H2O + 2 5 Diamino 6 hydroxy 4 5 phosphoribosylamino pyrimidine => 5-Amino-6-(5'-phosphoribosylamino)uracil + Ammonium  (cytosol)
   Genes: WP_092642174.1

Fatty Acid Metabolism
1. FAS200
   3 H+ + Malonyl-CoA + 2 NADPH + Octadecanoate (n-C18:0) => CO2 + CoA + H2O + 2 NADP+ + Arachidic acid  (cytosol)

Methane metabolism
1. Formate dehydrogenase, EC 1.2.1.2
   Formate + NAD+ => CO2 + NADH  (cytosol)
   Genes: (WP_092643858.1 and WP_092644109.1) or (WP_092643858.1 and WP_092644602.1)

Wood Ljungadhl Pathway
1. Formate Dehydrogenase(Ferredoxin dependent)
   CO2 + H+ + Ferredoxin (reduced form 4:2) => Formate + Ferredoxin (oxidized form 4:2)  (cytosol)
   Genes: WP_092644602.1

Phosphate and sulfur
1. FMN dependent monooxygenase  taurine
   O2 + Taurine + Flavin mononucleotide reduced => FMN + H+ + H2O + Sulfite + Aminoacetaldehyde  (cytosol)

Membrane bioenergetics
1. FMN reductase  NADPH dependent
   FMN + H+ + NADPH => NADP+ + Flavin mononucleotide reduced  (cytosol)

Photosynthesis
1. Ferredoxin---NADP+ reductase, EC 1.18.1.2
   H+ + NADP+ + 2 Reduced ferredoxin <=> NADPH + 2 Oxidized ferredoxin  (cytosol)

Glycolysis
1. GADktpp, EC 1.1.99.3
   FAD [cytosol] + D-Gluconate [periplasm] <=> FADH2 [cytosol] + 2-Dehydro-D-gluconate [periplasm]

One carbon pool by folate
1. Glycine cleavage complex, EC 2.1.2.10
   5,6,7,8-Tetrahydrofolate + S Aminomethyldihydrolipoylprotein => 5,10-Methylenetetrahydrofolate + Ammonium + Dihydrolipolprotein  (cytosol)
   Genes: WP_092643045.1 or WP_092647436.1

Glyoxylate and dicarboxylate metabolism
1. Glycolate oxidase, EC 1.1.3.15
   Glycolate + O2 => Glyoxylate + Hydrogen peroxide  (cytosol)
   Genes: WP_092647908.1 and WP_092647909.1 and WP_092647910.1
2. Glyoxylate oxidase
   Glyoxylate + H2O + NAD+ => 2 H+ + NADH + Oxalate  (cytosol)
   Genes: WP_092644437.1

Glyoxylate Metabolism
1. Glycolate dehydrogenase (NAD), EC 1.1.1.79
   Glyoxylate + H+ + NADH => Glycolate + NAD+  (cytosol)
   Genes: WP_092642693.1 or WP_092643903.1 or WP_092646858.1
2. Glycolate dehydrogenase (NADP), EC 1.1.1.79
   Glyoxylate + H+ + NADPH => Glycolate + NADP+  (cytosol)
   Genes: WP_092642693.1 or WP_092643903.1

Calvin cycle/Pentose phosphate pathway
1. Glyoxalase I; Ni-dependent, EC 4.4.1.5
   (R)-S-Lactoylglutathione <=> Reduced glutathione + Methylglyoxal  (cytosol)
   Genes: WP_092643668.1

Purine metabolism
1. Gnnuc, EC 3.2.2.8
   Guanosine + H2O => Guanine + D-Ribose  (cytosol)
   Genes: WP_092644159.1

Glutathione metabolism
1. Glutathione peridoxase, EC 1.11.1.9
   2 Reduced glutathione + Hydrogen peroxide => Oxidized glutathione + 2 H2O  (cytosol)
   Genes: WP_092643909.1
2. 5-Oxoproline amidohydrolase (ATP-hydrolysing) (ir), EC 3.5.2.9
   ATP + 2 H2O + 5-Oxoproline => ADP + L-Glutamate + H+ + Phosphate  (cytosol)
   Genes: WP_092647224.1 or WP_092647225.1

Terpenoid backbone biosynthesis
1. Hydroxymethylglutaryl-CoA lyase, EC 4.1.3.4
   Hydroxymethylglutaryl CoA => Acetoacetate + Acetyl-CoA  (cytosol)
   Genes: WP_092644664.1

Energy Metabolism
1. Ferredoxin NADPH linked hydrogenase
   2 H2 + NADP+ + Ferredoxin (oxidized form 4:2) <=> 3 H+ + NADPH + Ferredoxin (reduced form 4:2)  (cytosol)
2. NADH dehydrogenase
   3 H+ [cytosol] + NADH [cytosol] + Ubiquinone [cytosol] => NAD+ [cytosol] + 2 H+ [extracellular space] + Ubiquinol [cytosol]
   Genes: WP_092643764.1

Fatty acid elongation
1. B-ketoacyl synthetase (palmitate, n-C16:0), EC 2.3.1.85
   Acetyl-CoA + 20 H+ + 7 Malonyl-CoA + 14 NADPH => 7 CO2 + 8 CoA + 6 H2O + Hexadecanoate (n-C16:0) + 14 NADP+  (cytosol)
   Genes: WP_092644190.1 and WP_092645211.1

Channel-type facilitator
1. Potassium transport out via proton antiport
   Potassium [cytosol] + H+ [extracellular space] => H+ [cytosol] + Potassium [extracellular space]
   Genes: WP_092644405.1 or WP_092644407.1 or WP_092644443.1 or WP_092644447.1 or WP_092644451.1 or WP_092644868.1

Laminarine Metabolism
1. Laminarinase (extracellular)
   14 H2O + Laminarin (n=30 repeat units, beta -1,3 glc) => 15 Laminaribiose  (extracellular space)
   Genes: WP_092647587.1

Inositol phosphate metabolism
1. Myo Inositol 1 phosphate synthase, EC 5.5.1.4
   D-Glucose 6-phosphate => 1D-myo-Inositol 1-phosphate  (cytosol)
   Genes: WP_092646909.1

Inositol Metabolism
1. Methylmalonate-semialdehyde dehydrogenase (malonic semialdehyde), EC 1.2.1.27
   CoA + Malonate semialdehyde + NAD+ => Acetyl-CoA + CO2 + NADH  (cytosol)
   Genes: WP_092646578.1

Other
1. Ammomnium proton dissociation
   H+ + Ammonia <=> Ammonium  (cytosol)
   Genes: none (spontaneous)

Biomass and maintenance functions
1. Nucleoside-triphosphatase (ATP), EC 3.6.4.9
   ATP + H2O => ADP + H+ + Phosphate  (cytosol)
   Genes: WP_092641248.1 or WP_092642382.1 or WP_092642401.1
2. ATP maintenance requirement, EC 3.6.1.15, 3.6.1.3, 3.6.1.5
   ATP + H2O => ADP + H+ + Phosphate  (cytosol)
   Genes: none (spontaneous)

Folate biosynthesis
1. PABB, EC 2.6.1.85
   Chorismate + Ammonium => 4-amino-4-deoxychorismate + H2O  (cytosol)

Gluconeogenesis
1. Pyruvate dehydrogenase (lipoamide), EC 1.2.4.1
   H+ + Pyruvate + Lipoamide => CO2 + S-Acetyldihydrolipoamide  (cytosol)
2. Pyruvate dehydrogenase (dihydrolipoamide) reversible, EC 2.3.1.12
   CoA + S-Acetyldihydrolipoamide <=> Acetyl-CoA + Dihydrolipoamide  (cytosol)
   Genes: WP_092646884.1

Phenylalanine metabolism
1. L-Phenylalanine carboxy-lyase, EC 4.1.1.53
   H+ + L-Phenylalanine => CO2 + Phenethylamine  (cytosol)
   Genes: WP_092647841.1
2. Phenethylamine oxidase, EC 1.4.3.6
   H2O + O2 + Phenethylamine => Hydrogen peroxide + Ammonium + Phenylacetaldehyde  (cytosol)

Respiration
1. Polyphosphate kinase
   ATP + Diphosphate => ADP + Inorganic triphosphate  (cytosol)
   Genes: WP_092640730.1 or WP_092645275.1
2. Polyphosphate kinase
   ATP + Phosphate => ADP + Diphosphate  (cytosol)
   Genes: WP_092640730.1

Vitamin B6 metabolism
1. Pyridoxine oxidase, EC 1.4.3.5
   O2 + Pyridoxine => Hydrogen peroxide + Pyridoxal  (cytosol)
   Genes: WP_092646445.1

Pyridoxine Metabolism
1. Pyridoxal oxidase, EC 1.4.3.5
   2 Hydrogen peroxide + Pyridoxamine => 2 H2O + Ammonium + 0.5 O2 + Pyridoxal  (cytosol)
   Genes: WP_092646445.1

Secondary transporters
1. D sorbitol transport in via proton symport
   H+ [extracellular space] + D-Sorbitol [extracellular space] => H+ [cytosol] + D-Sorbitol [cytosol]

Glycogen and sucrose metabolism
1. Sucrose phosphate synthase, EC 2.4.1.14
   D-Fructose 6-phosphate + UDPglucose => H+ + Sucrose 6-phosphate + UDP  (cytosol)
   Genes: WP_092646890.1

Alanine, aspartate and glutamate metabolism
1. Serine-pyruvate aminotransferase, EC 2.6.1.51
   Pyruvate + L-Serine <=> L-Alanine + Hydroxypyruvate  (cytosol)
   Genes: WP_092642704.1

Oxidoreduction of electron transfer metabolites
1. Succinyl-coA reductase (NADPH), EC 1.2.1.76
   H+ + NADPH + Succinyl-CoA <=> CoA + NADP+ + Succinic semialdehyde  (cytosol)
   Genes: WP_092643206.1

SUCC transport
1. Succinate transport via ABC system
   ATP [cytosol] + H2O [cytosol] + Succinate [extracellular space] => ADP [cytosol] + H+ [cytosol] + Phosphate [cytosol] + Succinate [cytosol]
   Genes: WP_092647703.1

Cofactor and Prosthetic Group Metabolism
1. Hydrogen peroxide reductase (thioredoxin), EC 1.11.1.16
   Hydrogen peroxide + Reduced thioredoxin => 2 H2O + Oxidized thioredoxin  (cytosol)
   Genes: (WP_092640448.1 and WP_092645996.1) or (WP_092640702.1 and WP_092645996.1) or (WP_092645996.1 and WP_092646360.1)

Pyrimidine metabolism
1. Thymidylate synthase (FAD dependent), EC 2.1.1.148
   DUMP + H+ + 5,10-Methylenetetrahydrofolate + NADPH => DTMP + NADP+ + 5,6,7,8-Tetrahydrofolate  (cytosol)
   Genes: WP_092643671.1

Thiamine metabolism
1. Thiaminase, EC 3.5.99.2
   H2O + Thiamin => 4-Amino-5-hydroxymethyl-2-methylpyrimidine + 4-Methyl-5-(2-hydroxyethyl)-thiazole + H+  (cytosol)
   Genes: WP_092644242.1

Tryptophan metabolism
1. Tryptophan transaminase, EC 2.6.1.27
   2-Oxoglutarate + L-Tryptophan <=> L-Glutamate + Indolepyruvate  (cytosol)
   Genes: WP_092644115.1 or WP_092646609.1 or WP_092647334.1

UREA CYCLE
1. Urease, EC 3.5.1.5
   2 H+ + H2O + Urea => CO2 + 2 Ammonium  (cytosol)
   Genes: WP_092646207.1 and WP_092646209.1 and WP_092646218.1

Transport, ABC system
1. Urea transport via ABC system (periplasm)
   ATP [cytosol] + H2O [cytosol] + Urea [periplasm] => ADP [cytosol] + H+ [cytosol] + Phosphate [cytosol] + Urea [cytosol]
   Genes: WP_092645343.1 and WP_092645347.1 and WP_092645349.1 and WP_092645351.1 and WP_092646705.1